# Chloroalkane and chloroalkene degradation - Yersinia canariae
KEGG pathway yca00625
Organism: Yersinia canariae (Prokaryotes > Bacteria > Enterobacteria > Yersinia)
Genes are placed on KEGG's reference pathway by orthology. The organism may not use every step.
Only part of this genome's gene assignments is listed here.
Class: Metabolism > Xenobiotics biodegradation and metabolism

[Reactions]
  trans-3-Chloro-2-propene-1-ol => trans-3-Chloroallyl aldehyde. trans-3-Chloro-2-propene-1-ol + NAD+ <=> trans-3-Chloroallyl aldehyde + NADH + H+ (R05233, EC 1.1.1.1). Catalysed by S-(hydroxymethyl)glutathione dehydrogenase / alcohol dehydrogenase: F0T03_14490; acetaldehyde dehydrogenase / alcohol dehydrogenase: adhE (F0T03_11420).
  cis-3-Chloro-2-propene-1-ol => cis-3-Chloroallyl aldehyde. cis-3-Chloro-2-propene-1-ol + NAD+ <=> cis-3-Chloroallyl aldehyde + NADH + H+ (R05234, EC 1.1.1.1). Catalysed by S-(hydroxymethyl)glutathione dehydrogenase / alcohol dehydrogenase: F0T03_14490; acetaldehyde dehydrogenase / alcohol dehydrogenase: adhE.
